Organism: Marmota monax. Proteins placed by automatic annotation (unreviewed entries).

Sub-pathway: S-methyl-5-thio-alpha-D-ribose 1-phosphate from S-methyl-5'-thioadenosine (phosphorylase route)
Step 1 of 1: S-methyl-5'-thioadenosine phosphorylase (EC 2.4.2.28). Genes: MTAP (MONAX_5E001807, A0A5E4BYH7)
  S-methyl-5'-thioadenosine + phosphate = 5-(methylsulfanyl)-alpha-D-ribose 1-phosphate + adenine [RHEA:11852]

Sub-pathway: L-methionine from S-methyl-5-thio-alpha-D-ribose 1-phosphate
Step 1 of 6: S-methyl-5-thioribose-1-phosphate isomerase (EC 5.3.1.23). Genes: MRI1 (MONAX_5E021759, A0A5E4AA61)
  5-(methylsulfanyl)-alpha-D-ribose 1-phosphate = 5-(methylsulfanyl)-D-ribulose 1-phosphate [RHEA:19989]
Step 3 of 6: acireductone synthase (EC 3.1.3.77). Genes: ENOPH1 (MONAX_5E021773, A0A5E4BIS1)
  5-methylsulfanyl-2,3-dioxopentyl phosphate + H2O = 1,2-dihydroxy-5-(methylsulfanyl)pent-1-en-3-one + phosphate [RHEA:21700]
Step 5 of 6: acireductone dioxygenase (Fe(2+)-requiring) (EC 1.13.11.54); acireductone dioxygenase (Ni(2+)-requiring) (EC 1.13.11.53). Genes: ADI1 (MONAX_5E033024, A0A5E4D1J4)
  1,2-dihydroxy-5-(methylsulfanyl)pent-1-en-3-one + O2 = 4-methylsulfanyl-2-oxobutanoate + formate + 2 H(+) [RHEA:24504]
  1,2-dihydroxy-5-(methylsulfanyl)pent-1-en-3-one + O2 = 3-(methylsulfanyl)propanoate + CO + formate + 2 H(+) [RHEA:14161]

Pathway: L-methionine biosynthesis via salvage pathway (amino-acid biosynthesis) in Marmota monax.
